Organism: BD1-7 clade bacterium. Proteins placed by automatic annotation (unreviewed entries).

Member: phosphatidylglycerol--prolipoprotein diacylglyceryl transferase (EC 2.5.1.145). Genes: lgt_1 (OPDIPICF_00239, A0A5S9MRL1)
  L-cysteinyl-[prolipoprotein] + a 1,2-diacyl-sn-glycero-3-phospho-(1'-sn-glycerol) = an S-1,2-diacyl-sn-glyceryl-L-cysteinyl-[prolipoprotein] + sn-glycerol 1-phosphate + H(+) [RHEA:56712]

Pathway: lipoprotein biosynthesis (diacylglyceryl transfer) (protein modification) in BD1-7 clade bacterium.
